# RNA biosynthesis > organelle machinery > RNA polymerase activities > plastid-encoded RNA polymerase (PEP) complex > core components > core component RpoC1

Organism: Brachypodium distachyon
Source: MapMan bin assignment (PLAZA 5.0)

Genes assigned to this bin (3):
- Bradi1g39227
- Bradi4g17461
- Bradi5g23815

Identifier: 15.6.1.2.1.3
Parent bin: RNA biosynthesis > organelle machinery > RNA polymerase activities > plastid-encoded RNA polymerase (PEP) complex > core components
